Glutathione metabolism in Altericroceibacterium spongiae

Class: Sulfur metabolism. Proteins placed by automatic annotation (unreviewed entries).

Member: gamma-glutamyltransferase (EC 2.3.2.2); glutathione gamma-glutamate hydrolase (EC 3.4.19.13). Genes: ggt (D6851_00335, A0A420ES46)
  an N-terminal (5-L-glutamyl)-[peptide] + an alpha-amino acid = 5-L-glutamyl amino acid + an N-terminal L-alpha-aminoacyl-[peptide] [RHEA:23904]
  glutathione + H2O = L-cysteinylglycine + L-glutamate [RHEA:28807]
  an S-substituted glutathione + H2O = an S-substituted L-cysteinylglycine + L-glutamate [RHEA:59468]
